1,6-anhydro-N-acetylmuramate degradation in Caldovatus sediminis

Class: Amino-sugar metabolism. Proteins placed by automatic annotation (unreviewed entries).

Member: anhydro-N-acetylmuramic acid kinase (EC 2.7.1.170). Genes: anmK (GCM10010964_40140, A0A8J2ZF04)
  1,6-anhydro-N-acetyl-beta-muramate + ATP + H2O = N-acetyl-D-muramate 6-phosphate + ADP + H(+) [RHEA:24952]
